Target: RPS18
Organism: Homo sapiens
Evidence: text mining, prediction, high-throughput screens or automatic expansion of pathway diagrams; not curated as such by hand
Identifier: P62269
Protein name: Small ribosomal subunit protein uS13

Text-mined or predicted regulation:
1. Transcription factors without a cited paper, each regulates transcription of RPS18: CEBPA, FOXP1 [PAZAR, DoRothEA confidence D]; CTCF, ELK4, GABPA, GTF2B, SMARCA4, TAF1, TBP [ENCODE-proximal]; SMAD5 [ReMap, DoRothEA confidence D]